[NiFe] hydrogenase maturation in Skermanella stibiiresistens SB22

Class: Protein modification. Proteins placed by automatic annotation (unreviewed entries).

Member. Genes: N825_14470 (W9H0A8)
  C-terminal L-cysteinyl-[HypE protein] + carbamoyl phosphate + ATP + H2O = C-terminal S-carboxamide-L-cysteinyl-[HypE protein] + AMP + phosphate + diphosphate + H(+) [RHEA:55636]
